Selenocompound metabolism - Luteibacter pinisoli
KEGG pathway lpy00450
Organism: Luteibacter pinisoli (Prokaryotes > Bacteria > other Gammaproteobacteria > Luteibacter)
Genes are placed on KEGG's reference pathway by orthology. The organism may not use every step.
Class: Metabolism > Metabolism of other amino acids

Reactions
L-Selenocysteine => L-Alanine + Hydrogen selenide. L-Selenocysteine + Reduced acceptor <=> Hydrogen selenide + L-Alanine + Acceptor (R03599, EC 4.4.1.16). Catalysed by cysteine desulfurase / selenocysteine lyase: FIV34_16375.
Hydrogen selenide => Selenophosphoric acid. ATP + Hydrogen selenide + H2O <=> AMP + Selenophosphoric acid + Orthophosphate (R03595, EC 2.7.9.3). Catalysed by selenide, water dikinase: selD (FIV34_10820).
L-Seryl-tRNA(Sec) + Selenophosphoric acid => L-Selenocysteinyl-tRNA(Sec). L-Seryl-tRNA(Sec) + Selenophosphoric acid <=> L-Selenocysteinyl-tRNA(Sec) + Orthophosphate (R08219, EC 2.9.1.1). Catalysed by L-seryl-tRNA(Ser) seleniumtransferase: FIV34_10805.
Selenate => Adenylyl selenate. ATP + Selenate <=> Diphosphate + Adenylyl selenate (R04929, EC 2.7.7.4). Catalysed by bifunctional enzyme CysN/CysC: cysC (FIV34_18400); sulfate adenylyltransferase subunit 2: cysD (FIV34_18395).
Se-Methyl-L-selenocysteine => Methaneselenol. Se-Methyl-L-selenocysteine + H2O <=> Pyruvate + Ammonia + Methaneselenol (R09366, EC 4.4.1.1). Catalysed by cystathionine gamma-lyase: FIV34_04385.
L-Selenocysteine => L-Selenocystathionine. O-Phosphorylhomoserine + L-Selenocysteine <=> L-Selenocystathionine + Orthophosphate (R04944, EC 2.5.1.48). Catalysed by cystathionine gamma-synthase: metB (FIV34_16235).
Selenohomocysteine => L-Selenomethionine. Selenohomocysteine + 5-Methyltetrahydropteroyltri-L-glutamate <=> L-Selenomethionine + Tetrahydropteroyltri-L-glutamate (R09365, EC 2.1.1.13, 2.1.1.14). Catalysed by 5-methyltetrahydrofolate--homocysteine methyltransferase: FIV34_15010, metH (FIV34_15015); 5-methyltetrahydropteroyltriglutamate--homocysteine methyltransferase: metE (FIV34_03270).
L-Selenomethionine => Methaneselenol. L-Selenomethionine + H2O <=> Methaneselenol + Ammonia + 2-Oxobutanoate (R04770, EC 4.4.1.1). Catalysed by cystathionine gamma-lyase: FIV34_04385.
L-Selenomethionine => Selenomethionyl-tRNA(Met). ATP + L-Selenomethionine + tRNA(Met) <=> AMP + Diphosphate + Selenomethionyl-tRNA(Met) (R04773, EC 6.1.1.10). Catalysed by methionyl-tRNA synthetase: metG (FIV34_07660).
L-Selenocysteine => L-Selenocystathionine. O-Succinyl-L-homoserine + L-Selenocysteine <=> L-Selenocystathionine + Succinate (R04946, EC 2.5.1.48). Catalysed by cystathionine gamma-synthase: metB.
Selenite => Hydrogen selenide. Hydrogen selenide + 3 NADP+ + 3 H2O <=> Selenite + 3 NADPH + 5 H+ (R03596, EC 1.8.1.9). Catalysed by thioredoxin reductase (NADPH): FIV34_16255, trxB (FIV34_12315).
Methylselenic acid => Methaneselenol. 2 NADPH + 2 H+ + Methylselenic acid <=> 2 NADP+ + 2 H2O + Methaneselenol (R09372, EC 1.8.1.9). Catalysed by thioredoxin reductase (NADPH): FIV34_16255, trxB.
